Isoprenoid biosynthesis in Caldalkalibacillus thermarum TA2.A1

Genome GCF_019856495.1 (Bacilli); 10 of 18 orthologous groups present.

- GlpA, Glycerol-3-phosphate dehydrogenase (COG0578; EC 1.1.5.3): HUR95_RS06300 (WP_222823102.1, 543 aa)
- GpsA, Glycerol-3-phosphate dehydrogenase (COG0240; EC 1.1.1.94): HUR95_RS09505 (WP_222822505.1, 345 aa)
- GldA, Glycerol dehydrogenase (COG0371; EC 1.1.1.6): HUR95_RS01010 (WP_007505759.1, 365 aa)
- Dxr, 1-deoxy-D-xylulose 5-phosphate reductoisomerase (COG0743; EC 1.1.1.267): HUR95_RS11690 (WP_007503186.1, 383 aa)
- IspA, Geranylgeranyl pyrophosphate synthase (COG0142; EC 2.5.1.10): HUR95_RS09645 (WP_245001132.1, 295 aa), HUR95_RS09970 (WP_007504656.1, 319 aa)
- IspD, 2-C-methyl-D-erythritol 4-phosphate cytidylyltransferase (COG1211; EC 2.7.7.60): HUR95_RS03075 (WP_007502771.1, 230 aa)
- IspE, 4-diphosphocytidyl-2-C-methyl-D-erythritol 2-phosphate synthase (COG1947; EC 2.7.1.148): HUR95_RS02755 (WP_007506039.1, 285 aa)
- IspF, 2-C-methyl-D-erythritol 2,4-cyclodiphosphate synthase (COG0245; EC 4.6.1.12): HUR95_RS03080 (WP_007502773.1, 160 aa)
- IspG, 4-hydroxy-3-methylbut-2-enyl diphosphate synthase IspG/GcpE (COG0821; EC 1.17.7.1;EC 1.17.7.3): HUR95_RS10205 (WP_007505570.1, 365 aa)
- IspH, 4-Hydroxy-3-methylbut-2-enyl diphosphate reductase IspH (COG0761; EC 1.17.7.4): HUR95_RS14020 (WP_222822664.1, 319 aa)
Not found in this genome: DAK1 (COG2376), PksG (COG3425), HMG1 (COG1257), ERG12 (COG1577), ERG8 (COG3890), MVD1 (COG3407), Idi (COG1443), LldD (COG1304)
